Organism: Mycolicibacterium thermoresistibile ATCC 19527. Proteins placed by automatic annotation (unreviewed entries).

Sub-pathway: (S)-tetrahydrodipicolinate from L-aspartate
Step 1 of 4: aspartate kinase (EC 2.7.2.4). Genes: KEK_08817 (G7CFJ2)
  L-aspartate + ATP = 4-phospho-L-aspartate + ADP [RHEA:23776]
Step 2 of 4: aspartate-semialdehyde dehydrogenase (EC 1.2.1.11). Genes: asd (KEK_08812, G7CFJ1)
  L-aspartate 4-semialdehyde + phosphate + NADP(+) = 4-phospho-L-aspartate + NADPH + H(+) [RHEA:24284]
Step 3 of 4: 4-hydroxy-tetrahydrodipicolinate synthase (EC 4.3.3.7). Genes: dapA (KEK_16778, G7CIG6)
  L-aspartate 4-semialdehyde + pyruvate = (2S,4S)-4-hydroxy-2,3,4,5-tetrahydrodipicolinate + H2O + H(+) [RHEA:34171]
Step 4 of 4: 4-hydroxy-tetrahydrodipicolinate reductase (EC 1.17.1.8). Genes: dapB (KEK_04407, G7CD33)
  (S)-2,3,4,5-tetrahydrodipicolinate + NAD(+) + H2O = (2S,4S)-4-hydroxy-2,3,4,5-tetrahydrodipicolinate + NADH + H(+) [RHEA:35323]
  (S)-2,3,4,5-tetrahydrodipicolinate + NADP(+) + H2O = (2S,4S)-4-hydroxy-2,3,4,5-tetrahydrodipicolinate + NADPH + H(+) [RHEA:35331]

Sub-pathway: LL-2,6-diaminopimelate from (S)-tetrahydrodipicolinate (succinylase route)
Step 1 of 3: 2,3,4,5-tetrahydropyridine-2,6-dicarboxylate N-succinyltransferase (EC 2.3.1.117). Genes: dapD (KEK_07612, G7CEV5)
  (S)-2,3,4,5-tetrahydrodipicolinate + succinyl-CoA + H2O = (S)-2-succinylamino-6-oxoheptanedioate + CoA [RHEA:17325]

Sub-pathway: DL-2,6-diaminopimelate from LL-2,6-diaminopimelate
Step 1 of 1: diaminopimelate epimerase (EC 5.1.1.7). Genes: dapF (KEK_16568, G7CIC4)
  (2S,6S)-2,6-diaminopimelate = meso-2,6-diaminopimelate [RHEA:15393]

Sub-pathway: L-lysine from DL-2,6-diaminopimelate
Step 1 of 1: diaminopimelate decarboxylase (EC 4.1.1.20). Genes: lysA (KEK_10147, G7CGA3)
  meso-2,6-diaminopimelate + H(+) = L-lysine + CO2 [RHEA:15101]

Pathway: L-lysine biosynthesis via DAP pathway (amino-acid biosynthesis) in Mycolicibacterium thermoresistibile ATCC 19527.
